EMBL GEMs Yersinia pestis CO92: Transport
Organism: Yersinia pestis CO92
60 reactions and 68 genes.
The model file names no subsystems; reactions are grouped by the subsystem or pathway that their identifiers have in BiGG, VMH, KEGG or MetaCyc, so a group may be only a fragment of its pathway.

- H+ [extracellular space] + 2-Phosphoglycolate [extracellular space] ⇌ 2-Phosphoglycolate [cytosol] + H+ [cytosol]. 2 Phosphoglycolate transport inout via proton symport, no gene assigned.
- 4-Hydroxy-L-threonine [extracellular space] ⇌ 4-Hydroxy-L-threonine [periplasm]. 4-hydroxy-L-threonine transport, encoded by YP_002346239.1 or YP_002346434.1.
- Phosphoenolpyruvate [cytosol] + N-Acetyl-D-glucosamine [extracellular space] → N-Acetyl-D-glucosamine 6-phosphate [cytosol] + Pyruvate [cytosol]. N-Acetyl-D-glucosamine transport via PEP:Pyr PTS, encoded by YP_002346619.1 and YP_002347917.1 and YP_002347918.1 and YP_002347919.1.
- Adenosine [extracellular space] + H+ [extracellular space] → Adenosine [cytosol] + H+ [cytosol]. Adenosine transport in via proton symport, encoded by YP_002345511.1 or YP_008479690.1.
- Putrescine [cytosol] + Agmatine [periplasm] ⇌ Agmatine [cytosol] + Putrescine [periplasm]. Agmatine/putrescine antiporter (periplasm), encoded by YP_002346743.1.
- ATP [cytosol] + Calcium [cytosol] + H2O [cytosol] → ADP [cytosol] + H+ [cytosol] + Phosphate [cytosol] + Calcium [extracellular space]. Calcium efflux  via ABC system (EC 3.6.3, 3.6.3.8), encoded by YP_002345523.1.
- Cadmium [cytosol] + H+ [extracellular space] + Potassium [extracellular space] → H+ [cytosol] + Potassium [cytosol] + Cadmium [extracellular space]. Cadminum transport out via antiport, no gene assigned.
- ATP [cytosol] + H2O [cytosol] + Choline sulfate [extracellular space] → ADP [cytosol] + H+ [cytosol] + Phosphate [cytosol] + Choline sulfate [cytosol]. Choline sulfate transport in via ABC system, no gene assigned.
- ATP [cytosol] + H2O [cytosol] + L-Carnitine [extracellular space] → ADP [cytosol] + L-Carnitine [cytosol] + H+ [cytosol] + Phosphate [cytosol]. L-carnitine transport via ABC system, no gene assigned.
- ATP [cytosol] + Cu2+ [cytosol] + H2O [cytosol] → ADP [cytosol] + H+ [cytosol] + Phosphate [cytosol] + Cu2+ [extracellular space]. Copper export via ATPase (EC 3.6.3.4), encoded by YP_002346782.1.
- Cytidine [extracellular space] + H+ [extracellular space] → Cytidine [cytosol] + H+ [cytosol]. Cytidine transport in via proton symport, encoded by YP_002345511.1 or YP_008479690.1.
- D-Alanine [extracellular space] + H+ [extracellular space] ⇌ D-Alanine [cytosol] + H+ [cytosol]. D-alanine transport via proton symport, encoded by YP_002346853.1.
- H+ [extracellular space] + D-Serine [extracellular space] ⇌ H+ [cytosol] + D-Serine [cytosol]. D-serine transport via proton symport, encoded by YP_002346853.1.
- 1-deoxy-D-xylulose [extracellular space] ⇌ 1-deoxy-D-xylulose [periplasm]. 1-deoxy-d-xyluose transport, encoded by YP_002346239.1 or YP_002346434.1.
- Fe3+ [extracellular space] → Fe3+ [cytosol]. Ferric iron uptake, plasma membrane, encoded by YP_002346848.1 or (YP_002346849.1 and YP_002346850.1 and YP_002346930.1).
- Phosphoenolpyruvate [cytosol] + D-Fructose [extracellular space] → D-Fructose 1-phosphate [cytosol] + Pyruvate [cytosol]. D-fructose transport via PEP:Pyr PTS, encoded by YP_002348470.1 or (YP_002345480.1 and YP_002345481.1).
- D-Galactonate [extracellular space] + H+ [extracellular space] ⇌ D-Galactonate [cytosol] + H+ [cytosol]. D-galactonate transport via proton symport, reversible, no gene assigned.
- D-Galacturonate [extracellular space] + H+ [extracellular space] ⇌ D-Galacturonate [cytosol] + H+ [cytosol]. D-galacturonate transport via proton symport, reversible, encoded by YP_002345898.1.
- ATP [cytosol] + H2O [cytosol] + D-Glucose [extracellular space] → ADP [cytosol] + D-Glucose [cytosol] + H+ [cytosol] + Phosphate [cytosol]. D-glucose transport via ABC system (EC 3.6.3.17), encoded by YP_002346884.1 and YP_002346885.1 and YP_002348358.1.
- D-Gluconate [extracellular space] + H+ [extracellular space] ⇌ D-Gluconate [cytosol] + H+ [cytosol]. D-gluconate transport via proton symport, reversible, encoded by YP_002348849.1.
- Phosphoenolpyruvate [cytosol] + D-Glucose [extracellular space] → D-Glucose 6-phosphate [cytosol] + Pyruvate [cytosol]. D-glucose transport via PEP:Pyr PTS, encoded by (YP_002345482.1 and YP_002348472.1 and YP_008853944.1) or (YP_002346619.1 and YP_002347917.1 and YP_002347918.1 and YP_002347919.1).
- D-Glucuronate [extracellular space] + H+ [extracellular space] ⇌ D-Glucuronate [cytosol] + H+ [cytosol]. D-glucuronate transport via proton symport, reversible, encoded by YP_002345898.1.
- ATP [cytosol] + H2O [cytosol] + L-Glutamine [extracellular space] → ADP [cytosol] + L-Glutamine [cytosol] + H+ [cytosol] + Phosphate [cytosol]. L-glutamine transport via ABC system (EC 3.6.3.21), encoded by YP_002348154.1 and YP_002348156.1 and YP_002348960.1 and YP_002348962.1.
- ATP [cytosol] + H2O [cytosol] + L-Glutamate [extracellular space] → ADP [cytosol] + L-Glutamate [cytosol] + H+ [cytosol] + Phosphate [cytosol]. L-glutamate transport via ABC system (EC 3.6.3.21), encoded by YP_002348154.1 and YP_002348156.1.
- L-Glutamate [extracellular space] + Sodium [extracellular space] → L-Glutamate [cytosol] + Sodium [cytosol]. Na+/glutamate symport, encoded by YP_002346719.1.
- Glycerol 3-phosphate [extracellular space] + H+ [extracellular space] → Glycerol 3-phosphate [cytosol] + H+ [cytosol]. Glycerol 3 phosphate transport in via proton symport, encoded by YP_002348875.1.
- Glycine betaine [extracellular space] + H+ [extracellular space] ⇌ Glycine betaine [cytosol] + H+ [cytosol]. Glycine betaine transport via proton symport, reversible, no gene assigned.
- Phosphate [cytosol] + Glycerol 3-phosphate [extracellular space] → Glycerol 3-phosphate [cytosol] + Phosphate [extracellular space]. Glycerol-3-phosphate : phosphate antiporter, encoded by YP_002348875.1.
- Hg2+ [extracellular space] ⇌ Hg2+ [cytosol]. Mercury transport, no gene assigned.
- H+ [extracellular space] + L-Histidine [extracellular space] ⇌ H+ [cytosol] + L-Histidine [cytosol]. L histidine reversible transport via proton symport, encoded by YP_002348313.1.
- H+ [extracellular space] + 4-Hydroxyphenylacetate [extracellular space] ⇌ H+ [cytosol] + 4-Hydroxyphenylacetate [cytosol]. Ydroxyphenylacetate transport in via proton symporter, encoded by YP_002347208.1.
- H+ [extracellular space] + Hydroquinone [extracellular space] ⇌ H+ [cytosol] + Hydroquinone [cytosol]. Hydroquinone transport inout via proton symport, no gene assigned.
- H+ [extracellular space] + Inosine [extracellular space] → H+ [cytosol] + Inosine [cytosol]. Inosine transport in via proton symport, encoded by YP_008479690.1.
- H+ [extracellular space] + Myo-Inositol [extracellular space] ⇌ H+ [cytosol] + Myo-Inositol [cytosol]. Inositol transport in via proton symport, no gene assigned.
- ATP [cytosol] + H2O [cytosol] + Lactose [extracellular space] → ADP [cytosol] + H+ [cytosol] + Lactose [cytosol] + Phosphate [cytosol]. Lactose transport via ABC system (import), encoded by YP_002346722.1 and YP_002346724.1 and YP_002346725.1.
- L-Lactate [cytosol] + Sodium [cytosol] + 2 H+ [extracellular space] + L-Malate [extracellular space] → 2 H+ [cytosol] + L-Malate [cytosol] + L-Lactate [extracellular space] + Sodium [extracellular space]. Malate HNa lactate antiporter, encoded by YP_002345693.1.
- L-Malate [extracellular space] + Sodium [extracellular space] → L-Malate [periplasm] + Sodium [periplasm]. Na+/malate symporter, encoded by YP_002345175.1.
- ATP [cytosol] + H2O [cytosol] + Maltose [extracellular space] → ADP [cytosol] + H+ [cytosol] + Maltose [cytosol] + Phosphate [cytosol]. Maltose transport via ABC system (EC 3.6.3.19), encoded by (YP_002345905.1 and YP_002345906.1 and YP_002345907.1) or (YP_002346884.1 and YP_002346885.1 and YP_002348358.1).
- ATP [cytosol] + H2O [cytosol] + Maltoheptaose [extracellular space] → ADP [cytosol] + H+ [cytosol] + Maltoheptaose [cytosol] + Phosphate [cytosol]. MALTHPabc, encoded by YP_002346884.1 and YP_002346885.1 and YP_002348358.1.
- Phosphoenolpyruvate [cytosol] + D-Mannose [extracellular space] → D-Mannose 6-phosphate [cytosol] + Pyruvate [cytosol]. D-mannose transport via PEP:Pyr PTS, encoded by YP_002345482.1 and YP_002348470.1 and YP_002348472.1.
- ATP [cytosol] + H2O [cytosol] + L-Methionine [extracellular space] → ADP [cytosol] + H+ [cytosol] + L-Methionine [cytosol] + Phosphate [cytosol]. L-methionine transport via ABC system, encoded by YP_002346115.1 and YP_002346116.1 and YP_002346343.1.
- Magnesium [extracellular space] → Magnesium [cytosol]. Magnesium transport in/out via permease (no H+), encoded by YP_002347305.1 or YP_002347777.1.
- 4 H+ [cytosol] + Sodium [cytosol] + NADH [cytosol] + Ubiquinone-8 [cytosol] → NAD+ [cytosol] + Ubiquinol-8 [cytosol] + 3 H+ [periplasm] + Sodium [periplasm]. NADH: quinone oxidoreductas, NQR-type, encoded by YP_002348137.1 and YP_002348138.1 and YP_002348139.1 and YP_002348140.1 and YP_002348141.1 and YP_002348142.1.
- ATP [cytosol] + H2O [cytosol] + Nickel [extracellular space] → ADP [cytosol] + H+ [cytosol] + Nickel [cytosol] + Phosphate [cytosol]. Nickel transport via ABC system (EC 3.6.3.24), encoded by YP_002347621.1.
- H+ [periplasm] + Octadecanoate (n-C18:0) [periplasm] → H+ [cytosol] + Octadecanoate (n-C18:0) [cytosol]. Octadecanoate transport via proton symport, encoded by YP_002347690.1.
- H+ [periplasm] + Octadecenoate (n-C18:1) [periplasm] → H+ [cytosol] + Octadecenoate (n-C18:1) [cytosol]. Octadecenoate transport via proton symport, encoded by YP_002347690.1.
- H+ [extracellular space] + L-Phenylalanine [extracellular space] ⇌ H+ [cytosol] + L-Phenylalanine [cytosol]. L phenylalanine reversible transport via proton symport, encoded by YP_002346743.1 or YP_002348313.1.
- H+ [extracellular space] + Raffinose [extracellular space] → H+ [cytosol] + Raffinose [cytosol]. Raffinose transport in via proton symport, no gene assigned.
- H+ [extracellular space] + L-Serine [extracellular space] ⇌ H+ [cytosol] + L-Serine [cytosol]. L serine reversible transport via proton symport, encoded by YP_002345359.1.
- Sulfur [extracellular space] ⇌ Sulfur [cytosol]. Sulfur diffusion, spontaneous (no gene).
- ATP [cytosol] + H2O [cytosol] + Taurine [extracellular space] → ADP [cytosol] + H+ [cytosol] + Phosphate [cytosol] + Taurine [cytosol]. Taurine transport via ABC system (EC 3.6.3.36), encoded by YP_002345266.1 and YP_002345267.1 and YP_002345268.1.
- H+ [extracellular space] + Thymidine [extracellular space] → H+ [cytosol] + Thymidine [cytosol]. Thymidine transport in via proton symport, encoded by YP_002345511.1 or YP_008479690.1.
- H+ [extracellular space] + Thymine [extracellular space] ⇌ H+ [cytosol] + Thymine [cytosol]. Thymine transport inout via proton symport, no gene assigned.
- ATP [cytosol] + H2O [cytosol] + Trehalose [extracellular space] → ADP [cytosol] + H+ [cytosol] + Phosphate [cytosol] + Trehalose [cytosol]. Trehalose  transport via ABC system, encoded by YP_002346884.1 and YP_002346885.1 and YP_002348358.1.
- H+ [extracellular space] + L-Tryptophan [extracellular space] ⇌ H+ [cytosol] + L-Tryptophan [cytosol]. L tryptophan reversible transport via proton symport, encoded by YP_002348313.1.
- H+ [extracellular space] + L-Tyrosine [extracellular space] ⇌ H+ [cytosol] + L-Tyrosine [cytosol]. L tyrosine reversible transport via proton symport, encoded by YP_002346743.1 or YP_002348313.1.
- H+ [extracellular space] + Xanthine [extracellular space] → H+ [cytosol] + Xanthine [cytosol]. Xanthine transport in via proton symport, encoded by YP_002345130.1.
- ATP [cytosol] + H2O [cytosol] + D-Xylose [extracellular space] → ADP [cytosol] + H+ [cytosol] + Phosphate [cytosol] + D-Xylose [cytosol]. D-xylose transport via ABC system, encoded by YP_002346884.1 and YP_002346885.1 and YP_002348358.1.
- ATP [cytosol] + H2O [cytosol] + D-Ribose [extracellular space] → ADP [cytosol] + H+ [cytosol] + Phosphate [cytosol] + D-Ribose [cytosol]. D-ribose transport via ABC system (EC 3.6.3.17), encoded by (YP_002346884.1 and YP_002346885.1 and YP_002348358.1) or (YP_002347464.1 and YP_002347539.1 and YP_002348518.1) or (YP_002345910.1 and YP_002347464.1 and YP_002347465.1 and YP_002348505.1) or (YP_002345910.1 and YP_002347464.1 and YP_002347537.1 and YP_002348505.1).
- ATP [cytosol] + H2O [cytosol] + D-Ribose [cytosol] → ADP [cytosol] + H+ [cytosol] + Phosphate [cytosol] + D-Ribose [extracellular space]. D ribose transport out via ABC system, encoded by YP_002345910.1 and YP_002347464.1 and YP_002347465.1 and YP_002348505.1.

Genes: YP_002346239.1, YP_002346434.1, YP_002346619.1, YP_002347917.1, YP_002347918.1, YP_002347919.1, YP_002345511.1, YP_008479690.1, YP_002346743.1, YP_002345523.1, YP_002346782.1, YP_002346853.1, YP_002346848.1, YP_002346849.1, YP_002346850.1, YP_002346930.1, YP_002348470.1, YP_002345480.1, YP_002345481.1, YP_002345898.1, YP_002346884.1, YP_002346885.1, YP_002348358.1, YP_002348849.1, YP_002345482.1, YP_002348472.1, YP_008853944.1, YP_002348154.1, YP_002348156.1, YP_002348960.1, YP_002348962.1, YP_002346719.1, YP_002348875.1, YP_002348313.1, YP_002347208.1, YP_002346722.1, YP_002346724.1, YP_002346725.1, YP_002345693.1, YP_002345175.1, YP_002345905.1, YP_002345906.1, YP_002345907.1, YP_002346115.1, YP_002346116.1, YP_002346343.1, YP_002347305.1, YP_002347777.1, YP_002348137.1, YP_002348138.1, YP_002348139.1, YP_002348140.1, YP_002348141.1, YP_002348142.1, YP_002347621.1, YP_002347690.1, YP_002347464.1, YP_002347539.1, YP_002348518.1, YP_002345910.1, YP_002347465.1, YP_002348505.1, YP_002347537.1, YP_002345359.1, YP_002345266.1, YP_002345267.1, YP_002345268.1, YP_002345130.1